# Chromatin organisation > post-translational histone modification > histone methylation > JmjC-domain histone demethylase activities > histone demethylase (PKDM13)

Organism: Lotus japonicus
Source: MapMan bin assignment (MapMan store resource 543)

Genes assigned to this bin (1):
- lotjagi2g1v0350800

Identifier: 12.3.1.4.10
Parent bin: Chromatin organisation > post-translational histone modification > histone methylation > JmjC-domain histone demethylase activities
